Organism: Lotus japonicus
Source: MapMan bin assignment (MapMan store resource 543)

Genes assigned to this bin (2):
- lotjagi5g1v0257700
- lotjagi6g1v0018800

MapMan bin: RNA biosynthesis > organelle machinery > RNA polymerase activities > plastid-encoded RNA polymerase (PEP) complex > essential co-factor components > component PAP9/FSD2
Identifier: 15.6.1.2.2.9
Parent bin: RNA biosynthesis > organelle machinery > RNA polymerase activities > plastid-encoded RNA polymerase (PEP) complex > essential co-factor components
